Photosynthesis > calvin cycle > NADPH-dependent malate dehydrogenase
Triticum aestivum, MapMan bin assignment (PLAZA 5.0)

Identifier: 1.2.12
Parent bin: Photosynthesis > calvin cycle

Genes assigned to this bin (3):
- LOC123101856 (malate dehydrogenase [NADP], chloroplastic-like)
- LOC123159028 (malate dehydrogenase [NADP] 1, chloroplastic)
- LOC123165753 (malate dehydrogenase [NADP] 1, chloroplastic)
